L-proline degradation into L-glutamate in Georhizobium profundi

Class: Amino-acid degradation. Proteins placed by automatic annotation (unreviewed entries).

Sub-pathway: L-glutamate from L-proline
Step 2 of 2: L-glutamate gamma-semialdehyde dehydrogenase (EC 1.2.1.88); proline dehydrogenase (EC 1.5.5.2). Genes: putA (D5400_07445, A0A3Q8XQ44)
  L-glutamate 5-semialdehyde + NAD(+) + H2O = L-glutamate + NADH + 2 H(+) [RHEA:30235]
  L-proline + a quinone = (S)-1-pyrroline-5-carboxylate + a quinol + H(+) [RHEA:23784]
